Organism: Physcomitrium patens
Source: MapMan bin assignment (PLAZA 5.0)

DASS family (6):
LOC112275971, LOC112284207, LOC112292496, LOC112294349, Pp3c18_1460, Pp3c18_1490

Putative silicon efflux transporter (3):
- LOC112280538 (silicon efflux transporter LSI2)
- LOC112289330 (silicon efflux transporter LSI2)
- LOC112289331 (silicon efflux transporter LSI2-like)

Proton:sodium cation antiporter (2):
LOC112281115, LOC112289866

Phosphate transporter (7):
LOC112273420 LOC112274037 LOC112276113 LOC112280170 LOC112281376 LOC112285998 Pp3c19_15180

MapMan bin: Solute transport > carrier-mediated transport > IT superfamily
Identifier: 24.2.7
Parent bin: Solute transport > carrier-mediated transport
Child terms with annotated genes: Solute transport > carrier-mediated transport > IT superfamily > DASS family (6); Solute transport > carrier-mediated transport > IT superfamily > putative silicon efflux transporter (LSI2) (3); Solute transport > carrier-mediated transport > IT superfamily > proton:sodium cation antiporter (NHD) (2); Solute transport > carrier-mediated transport > IT superfamily > phosphate transporter (PHO) (7)
